Transport, extracellular in Mycoplasma bovis PG45
Subsystem of EMBL GEMs Mycoplasma bovis PG45, a genome-scale metabolic model of Mycoplasma bovis PG45. It holds 22 reactions and 2 genes.
The model file names no subsystems; reactions are grouped by the subsystem or pathway that their identifiers have in BiGG, VMH, KEGG or MetaCyc, so a group may be only a fragment of its pathway.

1. Acetaldehyde reversible transport (ACALDt)
   Acetaldehyde [extracellular space] ⇌ Acetaldehyde [cytosol]
   Genes: none (spontaneous)

2. Acetate reversible transport via proton symport (ACt2r)
   Acetate [extracellular space] + H+ [extracellular space] ⇌ Acetate [cytosol] + H+ [cytosol]

3. L alanine reversible transport via proton symport (ALAt2r)
   L-Alanine [extracellular space] + H+ [extracellular space] ⇌ L-Alanine [cytosol] + H+ [cytosol]

4. ARGtiDF (ARGt5r)
   L-Arginine [extracellular space] ⇌ L-Arginine [cytosol]

5. Butyrate transport via proton symport, reversible (BUTt2r)
   Butyrate (n-C4:0) [extracellular space] + H+ [extracellular space] ⇌ Butyrate (n-C4:0) [cytosol] + H+ [cytosol]

6. Benzoate transport (diffusion) (BZt)
   Benzoate [extracellular space] ⇌ Benzoate [cytosol]
   Genes: none (spontaneous)

7. CO2 transporter via diffusion (CO2t)
   CO2 [extracellular space] ⇌ CO2 [cytosol]
   Genes: none (spontaneous)

8. Glyceraldehyde facilitated diffusion (GLYALDt)
   D-Glyceraldehyde [extracellular space] ⇌ D-Glyceraldehyde [cytosol]
   Genes: MBOVPG45_RS02630 [WP_013456084_1]

9. Glycerol transport via channel (GLYCt)
   Glycerol [cytosol] ⇌ Glycerol [extracellular space]
   Genes: MBOVPG45_RS02630 [WP_013456084_1]

10. H2O transport via diffusion (H2Ot)
   H2O [extracellular space] ⇌ H2O [cytosol]
   Genes: none (spontaneous)

11. H2St
   Hydrogen sulfide [extracellular space] ⇌ Hydrogen sulfide [cytosol]
   Genes: none (spontaneous)

12. HCO3 NAt (HCO3_NAt)
   Sodium [extracellular space] + Bicarbonate [extracellular space] ⇌ Bicarbonate [cytosol] + Sodium [cytosol]

13. Potassium reversible transport  via proton symport (Kt2r)
   H+ [extracellular space] + Potassium [extracellular space] → H+ [cytosol] + Potassium [cytosol]
   Genes: MBOVPG45_RS02310 [WP_013456624_1]

14. L lactate reversible transport via proton symport (L_LACt2r)
   H+ [extracellular space] + L-Lactate [extracellular space] ⇌ H+ [cytosol] + L-Lactate [cytosol]

15. LYStiDF (LYSt5r)
   L-Lysine [extracellular space] ⇌ L-Lysine [cytosol]

16. L methionine reversible transport via proton symport (METt2r)
   H+ [extracellular space] + L-Methionine [extracellular space] ⇌ H+ [cytosol] + L-Methionine [cytosol]

17. Ammonia reversible transport (NH4t)
   Ammonium [extracellular space] ⇌ Ammonium [cytosol]
   Genes: none (spontaneous)

18. O2 transport  diffusion (O2t)
   O2 [extracellular space] ⇌ O2 [cytosol]
   Genes: none (spontaneous)

19. Succinate transport via proton symport (SUCCt2r)
   H+ [extracellular space] + Succinate [extracellular space] ⇌ H+ [cytosol] + Succinate [cytosol]

20. Thiamine transport in via proton symport (THMt2)
   H+ [extracellular space] + Thiamin [extracellular space] → H+ [cytosol] + Thiamin [cytosol]

21. Urea transport via facilitate diffusion (UREAt)
   Urea [extracellular space] ⇌ Urea [cytosol]
   Genes: MBOVPG45_RS02630 [WP_013456084_1]

22. Xanthine reversible transport (XANt)
   Xanthine [extracellular space] ⇌ Xanthine [cytosol]